Organism: Cynoglossus semilaevis. Proteins placed by automatic annotation (unreviewed entries).

Member: phosphoenolpyruvate carboxykinase (GTP) (EC 4.1.1.32). Genes: ENSCSEG00000020174.1 (A0A3P8X3E0)
  oxaloacetate + GTP = phosphoenolpyruvate + GDP + CO2 [RHEA:10388]
  L-seryl-[protein] + GTP = O-phospho-L-seryl-[protein] + GDP + H(+) [RHEA:64020]
Member: fructose-bisphosphatase (EC 3.1.3.11). Genes: ENSCSEG00000012550.1 (A0A3P8VWQ4), ENSCSEG00000019386.1 (A0A3P8WS36), ENSCSEG00000019390.1 (A0A3P8WS41)
  beta-D-fructose 1,6-bisphosphate + H2O = beta-D-fructose 6-phosphate + phosphate [RHEA:11064]
Member: glucose-6-phosphatase (EC 3.1.3.9). Genes: ENSCSEG00000015324.1 (A0A3P8WHC8)
  D-glucose 6-phosphate + H2O = D-glucose + phosphate [RHEA:16689]
Member: triose-phosphate isomerase (EC 5.3.1.1); methylglyoxal synthase (EC 4.2.3.3). Genes: ENSCSEG00000019843.1 (A0A3P8WUA0)
  D-glyceraldehyde 3-phosphate = dihydroxyacetone phosphate [RHEA:18585]
  dihydroxyacetone phosphate = methylglyoxal + phosphate [RHEA:17937]
Member: pyruvate carboxylase (EC 6.4.1.1). Genes: ENSCSEG00000017955.1 (A0A3P8WU01)
  hydrogencarbonate + pyruvate + ATP = oxaloacetate + ADP + phosphate + H(+) [RHEA:20844]
Other members. Genes: ENSCSEG00000008422.1 (A0A3P8VCI7), ENSCSEG00000009683.1 (A0A3P8VL28), ENSCSEG00000015317.1 (A0A3P8WC48), ENSCSEG00000017955.1 (A0A3P8WN43)

Pathway: gluconeogenesis (carbohydrate biosynthesis) in Cynoglossus semilaevis.
